Ectoine biosynthesis in Candidatus Neomicrothrix parvicella RN1

Class: Amine and polyamine biosynthesis. Proteins placed by automatic annotation (unreviewed entries).

Sub-pathway: L-ectoine from L-aspartate 4-semialdehyde
Step 3 of 3: ectoine synthase (EC 4.2.1.108). Genes: ectC (BN381_140048, R4YXF3)
  (2S)-4-acetamido-2-aminobutanoate = L-ectoine + H2O [RHEA:17281]
